Transport in Curvibacter delicatus NBRC 14919
Subsystem of EMBL GEMs Curvibacter delicatus NBRC 14919, a genome-scale metabolic model of Curvibacter delicatus NBRC 14919. It holds 39 reactions and 43 genes.
The model file names no subsystems; reactions are grouped by the subsystem or pathway that their identifiers have in BiGG, VMH, KEGG or MetaCyc, so a group may be only a fragment of its pathway.

- H+ [extracellular space] + 2-Phosphoglycolate [extracellular space] <=> 2-Phosphoglycolate [cytosol] + H+ [cytosol]. 2 Phosphoglycolate transport inout via proton symport, no gene assigned.
- Putrescine [cytosol] + Agmatine [periplasm] <=> Agmatine [cytosol] + Putrescine [periplasm]. Agmatine/putrescine antiporter (periplasm), encoded by WP_066706210.1.
- L-Arabinose [extracellular space] + H+ [extracellular space] <=> L-Arabinose [cytosol] + H+ [cytosol]. L-arabinose transport via proton symport, encoded by WP_066708989.1.
- ATP [cytosol] + Calcium [cytosol] + H2O [cytosol] => ADP [cytosol] + H+ [cytosol] + Phosphate [cytosol] + Calcium [extracellular space]. Calcium efflux  via ABC system (EC 3.6.3, 3.6.3.8), encoded by WP_066705853.1.
- Citrate [extracellular space] + H+ [extracellular space] + Zinc [extracellular space] => Citrate [cytosol] + H+ [cytosol] + Zinc [cytosol]. Citrate transport in via Zn complex, no gene assigned.
- H+ [cytosol] + 2 Chloride [extracellular space] <=> 2 Chloride [cytosol] + H+ [extracellular space]. Chloride transport via proton antiport (2:1) (periplasm), no gene assigned.
- ATP [cytosol] + Cu2+ [cytosol] + H2O [cytosol] => ADP [cytosol] + H+ [cytosol] + Phosphate [cytosol] + Cu2+ [extracellular space]. Copper export via ATPase (EC 3.6.3.4), encoded by WP_066705398.1 or WP_084382973.1.
- ATP [cytosol] + H2O [cytosol] + Cys-Gly [extracellular space] => ADP [cytosol] + Cys-Gly [cytosol] + H+ [cytosol] + Phosphate [cytosol]. Dipeptide transport via ABC system  cgly, encoded by WP_066706128.1 and WP_066709373.1 and WP_066709376.1 and WP_066709379.1.
- ATP [cytosol] + H2O [cytosol] + Fe2+ [extracellular space] => ADP [cytosol] + Fe2+ [cytosol] + H+ [cytosol] + Phosphate [cytosol]. Iron (II) transport via ABC system, encoded by WP_066702223.1.
- H+ [extracellular space] + Folate [extracellular space] <=> H+ [cytosol] + Folate [cytosol]. Folate transport via proton simport, no gene assigned.
- Formate [extracellular space] + H+ [extracellular space] => Formate [cytosol] + H+ [cytosol]. Formate transport in via proton symport, encoded by WP_066705439.1.
- Phosphoenolpyruvate [cytosol] + D-Fructose [extracellular space] => D-Fructose 1-phosphate [cytosol] + Pyruvate [cytosol]. D-fructose transport via PEP:Pyr PTS, encoded by WP_066705105.1.
- Glycerol 3-phosphate [extracellular space] + H+ [extracellular space] => Glycerol 3-phosphate [cytosol] + H+ [cytosol]. Glycerol 3 phosphate transport in via proton symport, no gene assigned.
- Glycine betaine [extracellular space] + H+ [extracellular space] <=> Glycine betaine [cytosol] + H+ [cytosol]. Glycine betaine transport via proton symport, reversible, no gene assigned.
- ATP [cytosol] + H2O [cytosol] + Glycerol 3-phosphate [extracellular space] => ADP [cytosol] + Glycerol 3-phosphate [cytosol] + H+ [cytosol] + Phosphate [cytosol]. Sn-Glycerol 3-phosphate transport via ABC system (EC 3.6.3.20), encoded by WP_066702261.1 and WP_066702263.1 and WP_066702265.1 and WP_066702268.1.
- ATP [cytosol] + H2O [cytosol] + Hexanesulfonate [extracellular space] => ADP [cytosol] + H+ [cytosol] + Phosphate [cytosol] + Hexanesulfonate [cytosol]. Hexanesulfonate transport via ABC system, encoded by WP_066704815.1 and WP_066704817.1 and WP_066705693.1.
- H+ [extracellular space] + Myo-Inositol [extracellular space] <=> H+ [cytosol] + Myo-Inositol [cytosol]. Inositol transport in via proton symport, no gene assigned.
- Potassium [extracellular space] => Potassium [cytosol]. Potassium transport via uniport (facilitated diffusion), encoded by WP_066703657.1.
- ATP [cytosol] + H2O [cytosol] + L-Leucine [extracellular space] => ADP [cytosol] + H+ [cytosol] + L-Leucine [cytosol] + Phosphate [cytosol]. L-leucine transport via ABC system, encoded by WP_066703936.1 and WP_066704694.1 and WP_066704698.1 and WP_066709393.1 and WP_066710437.1.
- L-Lactate [cytosol] + H+ [extracellular space] => H+ [cytosol] + L-Lactate [extracellular space]. L LACt3, encoded by WP_066707984.1.
- ATP [cytosol] + H2O [cytosol] + L-Methionine [extracellular space] => ADP [cytosol] + H+ [cytosol] + L-Methionine [cytosol] + Phosphate [cytosol]. L-methionine transport via ABC system, encoded by WP_066710506.1 and WP_066710509.1 and WP_066710512.1.
- ATP [cytosol] + H2O [cytosol] + Magnesium [extracellular space] => ADP [cytosol] + H+ [cytosol] + Magnesium [cytosol] + Phosphate [cytosol]. Magnesium transport via ABC system (EC 3.6.3.2), encoded by WP_066706442.1.
- Magnesium [extracellular space] => Magnesium [cytosol]. Magnesium transport in/out via permease (no H+), encoded by WP_066708817.1.
- H+ [extracellular space] + Mn2+ [extracellular space] => H+ [cytosol] + Mn2+ [cytosol]. Manganese transport in via proton symport, encoded by WP_066710134.1.
- ATP [cytosol] + H2O [cytosol] + Methanesulfonate [extracellular space] => ADP [cytosol] + H+ [cytosol] + Methanesulfonate [cytosol] + Phosphate [cytosol]. Methanesulfonate transport via ABC system, encoded by WP_066704815.1 and WP_066704817.1 and WP_066705693.1.
- H+ [periplasm] + Octadecanoate (n-C18:0) [periplasm] => H+ [cytosol] + Octadecanoate (n-C18:0) [cytosol]. Octadecanoate transport via proton symport, encoded by WP_084382612.1.
- H+ [periplasm] + Octadecenoate (n-C18:1) [periplasm] => H+ [cytosol] + Octadecenoate (n-C18:1) [cytosol]. Octadecenoate transport via proton symport, encoded by WP_084382612.1.
- H+ [extracellular space] + Phenylacetic acid [extracellular space] <=> H+ [cytosol] + Phenylacetic acid [cytosol]. PACt2r, no gene assigned.
- ATP [cytosol] + H2O [cytosol] + Phosphate [extracellular space] => ADP [cytosol] + H+ [cytosol] + 2 Phosphate [cytosol]. Phosphate transport via ABC system (EC 3.6.3.27), encoded by WP_066705906.1 and WP_066705908.1 and WP_066705910.1 and WP_066705911.1.
- Quinate [extracellular space] <=> Quinate [periplasm]. QUINtex, encoded by WP_066704852.1.
- H+ [extracellular space] + Shikimate [extracellular space] <=> H+ [cytosol] + Shikimate [cytosol]. SKMt2, encoded by WP_066705444.1.
- H+ [extracellular space] + Sulfate [extracellular space] => H+ [cytosol] + Sulfate [cytosol]. Sulfate transport in via proton symport, encoded by WP_066702372.1 or WP_066704040.1.
- ATP [cytosol] + H2O [cytosol] + Spermidine [extracellular space] => ADP [cytosol] + H+ [cytosol] + Phosphate [cytosol] + Spermidine [cytosol]. Spermidine transport via ABC system (EC 3.6.3.31), no gene assigned.
- Sulfur [extracellular space] <=> Sulfur [cytosol]. Sulfur diffusion, spontaneous (no gene).
- ATP [cytosol] + H2O [cytosol] + Taurine [extracellular space] => ADP [cytosol] + H+ [cytosol] + Phosphate [cytosol] + Taurine [cytosol]. Taurine transport via ABC system (EC 3.6.3.36), encoded by WP_066704815.1 and WP_066704817.1 and WP_066705693.1.
- H+ [extracellular space] + Uracil [extracellular space] => H+ [cytosol] + Uracil [cytosol]. Uracil transport in via proton symport, encoded by WP_066710416.1.
- H+ [extracellular space] + Urate [extracellular space] <=> H+ [cytosol] + Urate [cytosol]. Urate permease, no gene assigned.
- H+ [extracellular space] + Nitrite [extracellular space] <=> H+ [cytosol] + Nitrite [cytosol]. Nitrite transport in via proton symport, reversible, encoded by WP_066703615.1.
- Nitrite [cytosol] + Nitrate [extracellular space] => Nitrate [cytosol] + Nitrite [extracellular space]. Nitrate transport in via nitrite antiport, encoded by WP_066703615.1.